A KEGG organism pathway
Organism: Campylobacter mucosalis (Prokaryotes > Bacteria > Campylobacterota > Campylobacter)
Genes are placed on KEGG's reference pathway by orthology. The organism may not use every step.

Reaction sequence 1:
1. GTP => Formamidopyrimidine nucleoside triphosphate. GTP + H2O <=> Formamidopyrimidine nucleoside triphosphate (R00428, EC 3.5.4.16). Catalysed by GTP cyclohydrolase IA: folE (CMCT_1544); GTP cyclohydrolase I: CMCT_1289.
2. Formamidopyrimidine nucleoside triphosphate => 2,5-Diaminopyrimidine nucleoside triphosphate. Formamidopyrimidine nucleoside triphosphate + H2O <=> 2,5-Diaminopyrimidine nucleoside triphosphate + Formate (R05046, EC 3.5.4.16). Catalysed by GTP cyclohydrolase IA: folE; GTP cyclohydrolase I: CMCT_1289.
3. 2,5-Diaminopyrimidine nucleoside triphosphate <=> 2,5-Diamino-6-(5'-triphosphoryl-3',4'-trihydroxy-2'-oxopentyl)-amino-4-oxopyrimidine (R05048, EC 3.5.4.16). Catalysed by GTP cyclohydrolase IA: folE; GTP cyclohydrolase I: CMCT_1289.
4. 2,5-Diamino-6-(5'-triphosphoryl-3',4'-trihydroxy-2'-oxopentyl)-amino-4-oxopyrimidine => 7,8-Dihydroneopterin 3'-triphosphate. 7,8-Dihydroneopterin 3'-triphosphate + H2O <=> 2,5-Diamino-6-(5'-triphosphoryl-3',4'-trihydroxy-2'-oxopentyl)-amino-4-oxopyrimidine (R04639, EC 3.5.4.16). Catalysed by GTP cyclohydrolase IA: folE; GTP cyclohydrolase I: CMCT_1289.
5. 7,8-Dihydroneopterin 3'-triphosphate => 6-Carboxy-5,6,7,8-tetrahydropterin. 7,8-Dihydroneopterin 3'-triphosphate + H2O <=> 6-Carboxy-5,6,7,8-tetrahydropterin + Acetaldehyde + Triphosphate (R09959, EC 4.1.2.50). Catalysed by 6-pyruvoyltetrahydropterin/6-carboxytetrahydropterin synthase: queD (CMCT_0099).
6. 6-Carboxy-5,6,7,8-tetrahydropterin => 7-Carboxy-7-carbaguanine. 6-Carboxy-5,6,7,8-tetrahydropterin <=> 7-Carboxy-7-carbaguanine + Ammonia (R10002, EC 4.3.99.3). Catalysed by 7-carboxy-7-deazaguanine synthase: queE (CMCT_0098).
7. 7-Carboxy-7-carbaguanine => 7-Cyano-7-carbaguanine. 2 ATP + Ammonia + 7-Carboxy-7-carbaguanine <=> 2 AMP + 2 Diphosphate + 7-Cyano-7-carbaguanine (R09978, EC 6.3.4.20). Catalysed by 7-cyano-7-deazaguanine synthase: queC (CMCT_0554).
8. 7-Cyano-7-carbaguanine => 7-Aminomethyl-7-carbaguanine. 7-Aminomethyl-7-carbaguanine + 2 NADP+ <=> 7-Cyano-7-carbaguanine + 2 NADPH + 2 H+ (R07605, EC 1.7.1.13). Catalysed by 7-cyano-7-deazaguanine reductase: queF (CMCT_0005).

Reaction sequence 2:
1. GTP => (8S)-3',8-Cyclo-7,8-dihydroguanosine 5'-triphosphate. GTP + S-Adenosyl-L-methionine + Reduced acceptor <=> (8S)-3',8-Cyclo-7,8-dihydroguanosine 5'-triphosphate + 5'-Deoxyadenosine + L-Methionine + Acceptor (R09394, EC 4.1.99.22). Catalysed by GTP 3',8-cyclase: moaA (CMCT_0097).
2. (8S)-3',8-Cyclo-7,8-dihydroguanosine 5'-triphosphate => Precursor Z. (8S)-3',8-Cyclo-7,8-dihydroguanosine 5'-triphosphate + H2O <=> Precursor Z + Diphosphate (R11372, EC 4.6.1.17). Catalysed by cyclic pyranopterin monophosphate synthase: moaC (CMCT_1626).
3. Precursor Z => Molybdopterin. Precursor Z + 2 Thiocarboxy-[sulfur-carrier protein] <=> Molybdopterin + 2 Sulfur-carrier protein (R09395, EC 2.8.1.12). Catalysed by molybdopterin synthase catalytic subunit: moaE (CMCT_1465).
4. Molybdopterin => Adenylated molybdopterin. ATP + Molybdopterin <=> Diphosphate + Adenylated molybdopterin (R09726, EC 2.7.7.75). Catalysed by molybdopterin adenylyltransferase: mogA (CMCT_0820).
5. Adenylated molybdopterin => Molybdoenzyme molybdenum cofactor. Adenylated molybdopterin + Molybdate <=> Molybdoenzyme molybdenum cofactor + AMP + H2O (R09735, EC 2.10.1.1). Catalysed by molybdopterin molybdotransferase: moeA2 (CMCT_0869), moeA1 (CMCT_1463).

Reaction sequence 3 (genes listed for only part of it):
1. GTP => Formamidopyrimidine nucleoside triphosphate. Reaction R00428 (folE, CMCT_1289), as in step 1 of reaction sequence 1.
2. Formamidopyrimidine nucleoside triphosphate => 2,5-Diaminopyrimidine nucleoside triphosphate. Reaction R05046 (folE, CMCT_1289), as in step 2 of reaction sequence 1.
3. 2,5-Diaminopyrimidine nucleoside triphosphate => 2,5-Diamino-6-(5'-triphosphoryl-3',4'-trihydroxy-2'-oxopentyl)-amino-4-oxopyrimidine. Reaction R05048 (folE, CMCT_1289), as in step 3 of reaction sequence 1.
4. 2,5-Diamino-6-(5'-triphosphoryl-3',4'-trihydroxy-2'-oxopentyl)-amino-4-oxopyrimidine => 7,8-Dihydroneopterin 3'-triphosphate. Reaction R04639 (folE, CMCT_1289), as in step 4 of reaction sequence 1.
5. 7,8-Dihydroneopterin 3'-triphosphate => Dihydroneopterin phosphate. Reaction R04638. No gene is listed for this step.
6. Dihydroneopterin phosphate => 7,8-Dihydroneopterin. Reaction R04621. No gene is listed for this step.
7. 7,8-Dihydroneopterin => 6-(Hydroxymethyl)-7,8-dihydropterin. 7,8-Dihydroneopterin <=> Glycolaldehyde + 6-(Hydroxymethyl)-7,8-dihydropterin (R03504, EC 4.1.2.25). Catalysed by 7,8-dihydroneopterin aldolase/epimerase/oxygenase: folB (CMCT_1513).
8. 6-(Hydroxymethyl)-7,8-dihydropterin => 6-Hydroxymethyl-7,8-dihydropterin diphosphate. ATP + 6-(Hydroxymethyl)-7,8-dihydropterin <=> AMP + 6-Hydroxymethyl-7,8-dihydropterin diphosphate (R03503, EC 2.7.6.3). Catalysed by 2-amino-4-hydroxy-6-hydroxymethyldihydropteridine diphosphokinase: folK (CMCT_1376).
9. From the product of step 7: 6-(Hydroxymethyl)-7,8-dihydropterin => Dihydropteroate. 6-(Hydroxymethyl)-7,8-dihydropterin + 4-Aminobenzoate <=> Dihydropteroate + H2O (R03066, EC 2.5.1.15). Catalysed by dihydropteroate synthase: folP (CMCT_0966).
10. From the product of step 8: 6-Hydroxymethyl-7,8-dihydropterin diphosphate => Dihydropteroate. 6-Hydroxymethyl-7,8-dihydropterin diphosphate + 4-Aminobenzoate <=> Diphosphate + Dihydropteroate (R03067, EC 2.5.1.15). Catalysed by dihydropteroate synthase: folP.
11. Dihydropteroate => Dihydrofolate. ATP + Dihydropteroate + L-Glutamate <=> ADP + Orthophosphate + Dihydrofolate (R02237, EC 6.3.2.12, 6.3.2.17). Catalysed by dihydrofolate synthase / folylpolyglutamate synthase: folC (CMCT_1111).
12. Dihydrofolate <=> Tetrahydrofolate. Reaction R00936 or R00939. No gene is listed for this step.

Further reactions:
GTP => 2,5-Diamino-6-(5-phospho-D-ribosylamino)pyrimidin-4(3H)-one. GTP + 4 H2O <=> Formate + 2,5-Diamino-6-(5-phospho-D-ribosylamino)pyrimidin-4(3H)-one + 2 Orthophosphate (R00425, EC 3.5.4.25). Catalysed by GTP cyclohydrolase II: ribA (CMCT_0433); 3,4-dihydroxy 2-butanone 4-phosphate synthase / GTP cyclohydrolase II: ribAB (CMCT_1032).
7,8-Dihydroneopterin 3'-triphosphate => 6-Pyruvoyltetrahydropterin. 7,8-Dihydroneopterin 3'-triphosphate <=> 6-Pyruvoyltetrahydropterin + Triphosphate (R04286, EC 4.2.3.12). Catalysed by 6-pyruvoyltetrahydropterin/6-carboxytetrahydropterin synthase: queD.
7,8-Dihydroneopterin => 7,8-Dihydroxanthopterin. 7,8-Dihydroneopterin + Oxygen <=> 7,8-Dihydroxanthopterin + Formate + Glycolaldehyde (R11037, EC 1.13.11.81). Catalysed by 7,8-dihydroneopterin aldolase/epimerase/oxygenase: folB.
7,8-Dihydroneopterin <=> 7,8-Dihydromonapterin (R11073, EC 5.1.99.8). Catalysed by 7,8-dihydroneopterin aldolase/epimerase/oxygenase: folB.
Tetrahydrofolate <=> THF-L-glutamate. ATP + Tetrahydrofolate + L-Glutamate <=> ADP + Orthophosphate + THF-L-glutamate (R00942, EC 6.3.2.17). Catalysed by dihydrofolate synthase / folylpolyglutamate synthase: folC.
Molybdoenzyme molybdenum cofactor => Guanylyl molybdenum cofactor. Molybdoenzyme molybdenum cofactor + GTP <=> Guanylyl molybdenum cofactor + Diphosphate (R11581, EC 2.7.7.77). Catalysed by molybdenum cofactor guanylyltransferase: mobA (CMCT_0226).
Chorismate => 4-Amino-4-deoxychorismate. Chorismate + L-Glutamine <=> 4-Amino-4-deoxychorismate + L-Glutamate (R01716, EC 2.6.1.85). Catalysed by para-aminobenzoate synthetase component I: pabB (CMCT_1189).
4-Amino-4-deoxychorismate => 4-Aminobenzoate. 4-Amino-4-deoxychorismate <=> 4-Aminobenzoate + Pyruvate (R05553, EC 4.1.3.38). Catalysed by 4-amino-4-deoxychorismate lyase: CMCT_1188.
THF-polyglutamate <=> THF-polyglutamate. ATP + THF-polyglutamate(n) + L-Glutamate <=> ADP + Orthophosphate + THF-polyglutamate(n+1) (R04241, EC 6.3.2.17). Catalysed by dihydrofolate synthase / folylpolyglutamate synthase: folC.

Compounds on the reference map, across all species:
GTP; Tetrahydrofolate; 5-Phospho-alpha-D-ribose 1-diphosphate; 4-Hydroxybenzoate; Chorismate; Glycolaldehyde; Dihydrobiopterin; Tetrahydrobiopterin; Dihydrofolate; Folate; 4-Aminobenzoate; Sepiapterin; Dihydropteroate; 5,6,7,8-Tetrahydromethanopterin; 6-(Hydroxymethyl)-7,8-dihydropterin; 2,5-Diamino-6-(5-phospho-D-ribosylamino)pyrimidin-4(3H)-one; Pyrimidodiazepine; 7,8-Dihydrobiopterin; THF-polyglutamate; 6-Pyruvoyltetrahydropterin; 6-Lactoyl-5,6,7,8-tetrahydropterin; 6-Hydroxymethyl-7,8-dihydropterin diphosphate; 7,8-Dihydroneopterin; 7,8-Dihydroneopterin 3'-triphosphate; Formamidopyrimidine nucleoside triphosphate; 2,5-Diaminopyrimidine nucleoside triphosphate; Molybdopterin; Dihydroneopterin phosphate; Neopterin; 7,8-Dihydromethanopterin; 2,5-Diamino-6-(5'-triphosphoryl-3',4'-trihydroxy-2'-oxopentyl)-amino-4-oxopyrimidine; Biopterin; THF-L-glutamate; 4-Amino-4-deoxychorismate; 4a-Hydroxytetrahydrobiopterin; 7-Cyano-7-carbaguanine; 7-Aminomethyl-7-carbaguanine; Molybdoenzyme molybdenum cofactor; Precursor Z; Tetrahydrosarcinapterin; Adenylated molybdopterin; Guanylyl molybdenum cofactor; 6-Carboxy-5,6,7,8-tetrahydropterin; 7-Carboxy-7-carbaguanine; L-threo-Tetrahydrobiopterin; 4-(beta-D-Ribofuranosyl)aniline 5'-phosphate; N-[(7,8-Dihydropterin-6-yl)methyl]-4-(beta-D-ribofuranosyl)aniline 5'-phosphate; 7,8-Dihydroneopterin 2'-phosphate; 7,8-Dihydroneopterin 2',3'-cyclic phosphate; 5,6,7,8-Tetrahydromonapterin; 7,8-Dihydromonapterin; 7,8-Dihydroxanthopterin; 7,8-Dihydromonapterin 3'-triphosphate; 4-(beta-D-Ribofuranosyl)phenol 5'-phosphate; (8S)-3',8-Cyclo-7,8-dihydroguanosine 5'-triphosphate; Cytidylyl molybdenum cofactor; Thio-molybdenum cofactor; 6-(1'-Hydroxy-2'-oxopropyl)-tetrahydropterin

The pathway described above: Folate biosynthesis - Campylobacter mucosalis
KEGG pathway cmuc00790
Class: Metabolism > Metabolism of cofactors and vitamins

Modules complete in this genome:
Molybdenum cofactor biosynthesis, GTP => molybdenum cofactor (M00880)
PreQ1 biosynthesis, GTP => 7-Aminomethyl-7-deazaguanine (M00988)

Related pathways:
Purine metabolism; Phenylalanine, tyrosine and tryptophan biosynthesis; One carbon pool by folate; Methane metabolism
